Pertussis - Deefgea piscis
KEGG pathway dee05133
Organism: Deefgea piscis (Prokaryotes > Bacteria > Betaproteobacteria > Deefgea)
Projected from a reference pathway through KEGG orthologs, so not all of it need apply to this organism.
Class: Human Diseases > Infectious disease: bacterial

Pertussis, also known as whooping cough, is an acute respiratory infectious disease caused by a bacteria called Bordetella Pertussis. The characteristic symptoms are paroxysmal cough, inspiratory wheezing and post-tussive vomiting. Following the inhalation of respiratory secretions from an infected individual, bacteria enter the upper respiratory tract and adhere to epithelial cells. Several adhesion factors have been implicated: the filamentous hemagglutinin (FHA), fimbriae, and pertactin (Prn). Pertussis toxin (Ptx) and adenylate cyclase toxin (ACT) have been identified so far as major protein toxins of B. pertussis. PTX is a hexameric AB5-type exotoxin. Catalytic A subunit catalyzes the ADP-ribosylation of the Gi subunits of the heterotrimeric G protein, then inhibits multiple downstream pathways. ACT is able to penetrate the cytoplasmic membrane of host cells and becomes activated through the cleavage and the binding of calmodulin (CaM). Activated ACT converts ATP to cyclic AMP and subverts cellular signaling pathways.

[Genes]
* HQN60_07275: fimbrial biogenesis outer membrane usher protein [K07347]
* HQN60_07680: TolC family outer membrane protein [K12340]
* HQN60_15910: TolC family protein [K12340]
